Organism: Solanum lycopersicum
Source: MapMan bin assignment (PLAZA 5.0)

Synthase (3):
LOC101248505 LOC101249663 LOC101257808

Synthase (1):
LOC101249670

MapMan bin: Carbohydrate metabolism > nucleotide sugar biosynthesis > nucleotide rhamnose biosynthesis
Identifier: 3.13.6
Parent bin: Carbohydrate metabolism > nucleotide sugar biosynthesis
Child terms with annotated genes: Carbohydrate metabolism > nucleotide sugar biosynthesis > nucleotide rhamnose biosynthesis > UDP-L-rhamnose synthase (RHM) (3); Carbohydrate metabolism > nucleotide sugar biosynthesis > nucleotide rhamnose biosynthesis > dTDP-rhamnose synthase (NRS-ER) (1)
